Phosphatidylethanolamine biosynthesis in Prauserella marina

Class: Phospholipid metabolism. Proteins placed by automatic annotation (unreviewed entries).

Sub-pathway: phosphatidylethanolamine from CDP-diacylglycerol
Step 2 of 2: phosphatidylserine decarboxylase (EC 4.1.1.65). Genes: psd (SAMN05421630_104295, A0A1G6QA22)
  a 1,2-diacyl-sn-glycero-3-phospho-L-serine + H(+) = a 1,2-diacyl-sn-glycero-3-phosphoethanolamine + CO2 [RHEA:20828]
